Organism: Ovis aries

Receptors in cell-cell communication lists:
1. SELE: listed by ConnectomeDB2025; inferred from the human pair; PMID 29777742

Ligand: ANPEP